phaeogem Laminaria digitata MALE: glycogen degradation II
Organism: Laminaria digitata
5 reactions and 46 genes.

reaction | equation | compartment | EC | gene rule | PMID
hexokinase | D-glucopyranose + ATP => D-glucopyranose 6-phosphate + ADP + H+ | cytosol | - | (L_digitata_M_contig131474_1_1 and L_digitata_M_contig90783_1_1 and L_digitata_M_contig33496_1_1 and L_digitata_M_contig148396_1_1) or (L_digitata_M_contig23390_1_1) or (L_digitata_M_contig33496_1_1) or (L_digitata_M_contig70517_1_1) or (L_digitata_M_contig24150_1_1) or (L_digitata_M_contig74651_2_1 and L_digitata_M_contig23180_1_1) or (L_digitata_M_contig3802_3_1) or (L_digitata_M_contig74651_2_1) or (L_digitata_M_contig131474_1_1 and L_digitata_M_contig90783_1_1 and L_digitata_M_contig148396_1_1) or (L_digitata_M_contig151560_1_1) or (L_digitata_M_contig131474_1_1) or (L_digitata_M_contig23180_1_1) | -
alpha-D-Glucose 1-phosphate 1,6-phosphomutase | α-D-glucopyranose 1-phosphate <=> D-glucopyranose 6-phosphate | cytosol | - | (L_digitata_M_contig53624_1_1 and L_digitata_M_contig6005_1_1 and L_digitata_M_contig1284_1_3) or (L_digitata_M_contig12182_2_1) or (L_digitata_M_contig64548_1_1) or (L_digitata_M_contig291_2_3) or (L_digitata_M_contig30592_1_1) or (L_digitata_M_contig6005_1_1) or (L_digitata_M_contig66279_1_1 and L_digitata_M_contig64860_1_1 and L_digitata_M_contig12029_2_1 and L_digitata_M_contig35802_1_1 and L_digitata_M_contig64548_1_1 and L_digitata_M_contig71568_1_1) or (L_digitata_M_contig39_3_1) or (L_digitata_M_contig71627_1_2 and L_digitata_M_contig77109_1_1 and L_digitata_M_contig30592_1_1) or (L_digitata_M_contig71627_1_2) or (L_digitata_M_contig64860_1_1) or (L_digitata_M_contig70808_1_1) or (L_digitata_M_contig71568_1_1 and L_digitata_M_contig35802_1_1) or (L_digitata_M_contig71627_1_2 and L_digitata_M_contig77109_1_1) or (L_digitata_M_contig35802_2_1 and L_digitata_M_contig6789_4_3) or (L_digitata_M_contig12029_2_1 and L_digitata_M_contig64860_1_1 and L_digitata_M_contig64548_1_1 and L_digitata_M_contig66279_1_1) or (L_digitata_M_contig135956_1_1 and L_digitata_M_contig121290_1_1 and L_digitata_M_contig82422_2_1) or (L_digitata_M_contig35802_2_1) or (L_digitata_M_contig124856_1_1 and L_digitata_M_contig117196_1_1) or (L_digitata_M_contig146406_1_1) or (L_digitata_M_contig6005_1_1 and L_digitata_M_contig1284_1_3) or (L_digitata_M_contig77109_1_1) or (L_digitata_M_contig12029_2_1 and L_digitata_M_contig64548_1_1) or (L_digitata_M_contig12029_2_1) or (L_digitata_M_contig6789_4_3) or (L_digitata_M_contig66279_1_1) or (L_digitata_M_contig69244_1_1) or (L_digitata_M_contig130811_1_1) or (L_digitata_M_contig35802_1_1) or (L_digitata_M_contig100137_2_1) or (L_digitata_M_contig139067_2_1) | -
glycogen phosphorylase | a glycogen + phosphate => an α-limit dextrin + α-D-glucopyranose 1-phosphate | cytosol | - | (L_digitata_M_contig22575_1_1) or (L_digitata_M_contig110670_1_1) or (L_digitata_M_contig36449_5_1) or (L_digitata_M_contig10712_2_1) or (L_digitata_M_contig1041_7_1) | -
RXN-19947 | an α-limit dextrin => a debranched α-limit dextrin | cytosol | - | (L_digitata_M_contig25752_1_1) or (L_digitata_M_contig144513_1_1) | -
maltodextrin phosphorylase | a debranched α-limit dextrin + phosphate => α-D-glucopyranose 1-phosphate | cytosol | - | (L_digitata_M_contig10712_2_1) or (L_digitata_M_contig1041_7_1) or (L_digitata_M_contig22575_1_1) or (L_digitata_M_contig110670_1_1) or (L_digitata_M_contig36449_5_1) | -